D-xylose degradation in Alternaria atra

Class: Carbohydrate metabolism. Proteins placed by automatic annotation (unreviewed entries).

Other members. Genes: ALTATR162_LOCUS9104 (A0A8J2IDU3)
